AGORA2 Paeniclostridium sordellii JGS445: Phenylalanine metabolism
Organism: Paeniclostridium sordellii JGS445
13 reactions and 9 genes.
Reactions are grouped by the subsystem they have in other AGORA2 strains.

reaction | equation | compartment | EC | gene rule | PMID
DDPA: 3-deoxy-D-arabino-heptulosonate 7-phosphate synthetase | D-Erythrose 4-phosphate + H2O + Phosphoenolpyruvate => 2-Dehydro-3-deoxy-D-arabino-heptonate 7-phosphate + phosphate | cytoplasm | 4.1.2.15 | unknown genes and Paeniclostridium_sordellii_JGS445__.RAST.CDS.955 | -
DHQS: 3-dehydroquinate synthase | 2-Dehydro-3-deoxy-D-arabino-heptonate 7-phosphate => 3-Dehydroquinate + phosphate | cytoplasm | 4.2.3.4 | Paeniclostridium_sordellii_JGS445__.RAST.CDS.2639 | -
DHQTi: 3-dehydroquinate dehydratase, irreversible | 3-Dehydroquinate => 3-Dehydroshikimate + H2O | cytoplasm | 4.2.1.10 | Paeniclostridium_sordellii_JGS445__.RAST.CDS.2492 | -
SHK3Dr: shikimate dehydrogenase | 3-Dehydroshikimate + H+ + NADPH <=> NADP+ + Shikimate | cytoplasm | 1.1.1.25 | Paeniclostridium_sordellii_JGS445__.RAST.CDS.2498 | -
SHKK: shikimate kinase | ATP + Shikimate => ADP + H+ + Shikimate 5-phosphate | cytoplasm | 2.7.1.71 | Paeniclostridium_sordellii_JGS445__.RAST.CDS.2493 | -
PSCVT: 3-phosphoshikimate 1-carboxyvinyltransferase | Phosphoenolpyruvate + Shikimate 5-phosphate <=> 5-O-(1-Carboxyvinyl)-3-phosphoshikimate + phosphate | cytoplasm | 2.5.1.19 | Paeniclostridium_sordellii_JGS445__.RAST.CDS.2638 | -
CHORS: chorismate synthase | 5-O-(1-Carboxyvinyl)-3-phosphoshikimate => chorismate + phosphate | cytoplasm | 4.2.3.5 | Paeniclostridium_sordellii_JGS445__.RAST.CDS.2640 | -
CHORM: chorismate mutase | chorismate => Prephenate | cytoplasm | 5.4.99.5 | Paeniclostridium_sordellii_JGS445__.RAST.CDS.1395 | -
LARGNAT: L-arogenate:2-oxoglutarate aminotransferase | L-Arogenate + Oxaloacetate <=> L-aspartate + Prephenate | cytoplasm | 2.6.1.57 | Paeniclostridium_sordellii_JGS445__.RAST.CDS.2467 | -
PACCOAL: Phenylacetate Coenzyme A Ligase | ATP + CoA + phenylacetate => AMP + phenylacetyl-CoA(4-) + Diphosphate | cytoplasm | 6.2.1.30 | - | -
PHACOAO: predicted multicomponent oxygenase/reductase subunit for phenylacetic acid degradation | H2O + O2 + phenylacetyl-CoA(4-) => cis-dihydrodiol derivative of phenylacetyl-CoA | cytoplasm | 1.14.13.149 | - | -
KACOAT2: Beta-ketoadipyl-CoA thiolase | CoA + cis-dihydrodiol derivative of phenylacetyl-CoA + H2O => Acetyl-CoA + 3-hydroxyadipyl-CoA | cytoplasm | 2.3.1.16 | - | -
PHETA1: Phenylalanine Transaminase | 2-Oxoglutarate + L-phenylalanine <=> L-glutamate + keto-phenylpyruvate | cytoplasm | 2.6.1.1, 2.6.1.42, 2.6.1.5, 2.6.1.57, 2.6.1.58, 2.6.1.9 | Paeniclostridium_sordellii_JGS445__.RAST.CDS.2467 | -